Akt1
Organism: Mus musculus (translated from human by orthology)
Evidence: text mining, prediction, high-throughput screens or automatic expansion of pathway diagrams; not curated as such by hand
Identifier: P31750
Protein name: RAC-alpha serine/threonine-protein kinase

Text-mined or predicted regulation:
- Hgf (Hepatocyte growth factor) acts on Akt1 [BEL-Large-Corpus; PMID 16397249, 17667909]
- Nrg1 acts on Akt1 [REACH, Sparser; PMID 20520724, 26500786]
- Sigmar1 (Sigma non-opioid intracellular receptor 1) acts on Akt1 [REACH; PMID 19995565, 22530790]
- Calb2 (Calretinin) acts on Akt1 [Sparser; PMID 19234595]
- Ccnd1 (G1/S-specific cyclin-D1) acts on Akt1 [Sparser; PMID 32937140]
- Cd55 (Complement decay-accelerating factor, GPI-anchored) acts on Akt1 [Sparser; PMID 19234595]
- Cd55b acts on Akt1 [Sparser; PMID 19234595]
- Chrna7 (Neuronal acetylcholine receptor subunit alpha-7) acts on Akt1 [REACH; PMID 28529765]
- Comt (Catechol O-methyltransferase) acts on Akt1 [REACH; PMID 20520724]
- Crtc1 (CREB-regulated transcription coactivator 1) acts on Akt1 [Sparser; PMID 28515473]
- Crtc2 (CREB-regulated transcription coactivator 2) acts on Akt1 [Sparser; PMID 28515473]
- Csnk1d (Casein kinase I isoform delta) acts on Akt1 [NetworKIN; PMID 17570479]
- Efna1 (Ephrin-A1) acts on Akt1 [REACH; PMID 32368089]
- Ergic3 (Endoplasmic reticulum-Golgi intermediate compartment protein 3) acts on Akt1 [REACH; PMID 27588471]
- F2 (Prothrombin) acts on Akt1 [BEL-Large-Corpus; PMID 17883592]
- Fdft1 (Squalene synthase) acts on Akt1 [REACH; PMID 21651453]
- Fgf21 (Fibroblast growth factor 21) acts on Akt1 [RLIMS-P; PMID 25365322]
- H2-D1 (H-2 class I histocompatibility antigen, D-D alpha chain) acts on Akt1 [REACH; PMID 33193435]
- H2-D1 (H-2 class I histocompatibility antigen, alpha chain (Fragment)) acts on Akt1 [REACH; PMID 33193435]
- H2-D1 (H-2 class I histocompatibility antigen, D-K alpha chain) acts on Akt1 [REACH; PMID 33193435]
- H2-D1 (H-2 class I histocompatibility antigen, D-B alpha chain) acts on Akt1 [REACH; PMID 33193435]
- H2-D1 (H-2 class I histocompatibility antigen, D-P alpha chain) acts on Akt1 [REACH; PMID 33193435]
- H2-Q10 (H-2 class I histocompatibility antigen, Q10 alpha chain) acts on Akt1 [REACH; PMID 33193435]
- H2-Q7 (H-2 class I histocompatibility antigen, Q7 alpha chain) acts on Akt1 [REACH; PMID 33193435]
- H2-T5 acts on Akt1 [REACH; PMID 33193435]
- Jade1 (Protein Jade-1) acts on Akt1 [REACH; PMID 23824745]
- Lif (Leukemia inhibitory factor) acts on Akt1 [Sparser; PMID 20576936]
- Mapk9 (Mitogen-activated protein kinase 9) acts on Akt1 [REACH; PMID 22563476]
- Myc (Myc proto-oncogene protein) acts on Akt1 [REACH; PMID 30940166]
- Nucb1 (Nucleobindin-1) acts on Akt1 [Sparser; PMID 32948740]
- Oga (Protein O-GlcNAcase) acts on Akt1 [REACH; PMID 25250015]
- Olr1 (Oxidized low-density lipoprotein receptor 1) acts on Akt1 [BEL-Large-Corpus; PMID 17909223]
- P2rx7 (P2X purinoceptor 7) acts on Akt1 [Sparser; PMID 29749377]
- Plcg2 (1-phosphatidylinositol 4,5-bisphosphate phosphodiesterase gamma-2) acts on Akt1 [REACH; PMID 26528756]
- Postn (Periostin) acts on Akt1 [REACH; PMID 15093540]
- Rnf2 (E3 ubiquitin-protein ligase RING2) acts on Akt1 [REACH; PMID 21651453]
- S100a4 (Protein S100-A4) acts on Akt1 [REACH; PMID 22458600]
- Tnpo1 (Transportin-1) acts on Akt1 [Sparser; PMID 19844585]
- Vegfc (Vascular endothelial growth factor C) acts on Akt1 [Sparser; PMID 19638584]
- Foxo3 (Forkhead box protein O3) induces transcription of Akt1 [ExTRI; PMID 11278373, 19424579, 21752881, 22539004, 23517348]
- Hif1a (Hypoxia-inducible factor 1-alpha) induces transcription of Akt1 [ExTRI; PMID 14726529, 15277220, 17220299, 17488804, 19144925]
- Mef2a (Myocyte-specific enhancer factor 2A) induces transcription of Akt1 [ExTRI; PMID 10973962, 12138087, 15931671, 21689744]
- Sp1 induces transcription of Akt1 [ExTRI; PMID 15342781, 18353772, 19145069, 21520171]
- Stat5a (Signal transducer and activator of transcription 5A) induces transcription of Akt1 [ExTRI; PMID 18042802, 20385773, 24218138, 24469394]
- Foxo4 (Forkhead box protein O4) induces transcription of Akt1 [ExTRI; PMID 11313479, 11689711, 11896584]
- Myc (Myc proto-oncogene protein) induces transcription of Akt1 [ExTRI; PMID 16489011, 16846534, 18562319]
- Myod1 (Myoblast determination protein 1) induces transcription of Akt1 [ExTRI; PMID 10973962, 16901893, 21689744]
- Bcl6 (B-cell lymphoma 6 protein homolog) induces transcription of Akt1 [ExTRI; PMID 19487462, 22422878]
- Elf1 (ETS-related transcription factor Elf-1) induces transcription of Akt1 [ExTRI; PMID 15337760, 15645134]
- Esr2 (Estrogen receptor beta) induces transcription of Akt1 [ExTRI; PMID 16549430, 17261755]
- Jun (Transcription factor Jun) induces transcription of Akt1 [ExTRI; PMID 11192249, 12832543]
- Mxd1 induces transcription of Akt1 [ExTRI; PMID 17998413, 19526459]
- Ncoa3 induces transcription of Akt1 [ExTRI; PMID 16877447, 20305690]
- Nr4a1 (Nuclear receptor subfamily 4 group A member 1) induces transcription of Akt1 [ExTRI; PMID 11274386, 16835233]
- Arid4b (AT-rich interactive domain-containing protein 4B) represses transcription of Akt1 [GEREDB; PMID 19366832]
- Cebpb (CCAAT/enhancer-binding protein beta) induces transcription of Akt1 [ExTRI; PMID 19164449]
- Dlx3 (Homeobox protein DLX-3) induces transcription of Akt1 [ExTRI; PMID 22885182]
- Dlx5 (Homeobox protein DLX-5) induces transcription of Akt1 [ExTRI; PMID 21619873]
- Dnmt3b (DNA (cytosine-5)-methyltransferase 3B) induces transcription of Akt1 [ExTRI; PMID 20506537]
- Egr1 (Early growth response protein 1) induces transcription of Akt1 [ExTRI, PAZAR, DoRothEA confidence D; PMID 18612190]
- Epas1 (Endothelial PAS domain-containing protein 1) induces transcription of Akt1 [ExTRI; PMID 24062466]
- Ezh2 (Histone-lysine N-methyltransferase EZH2) induces transcription of Akt1 [ExTRI; PMID 23116973]
- Fam170a (Protein FAM170A) induces transcription of Akt1 [ExTRI; PMID 22334668]
- Foxc2 (Forkhead box protein C2) induces transcription of Akt1 [ExTRI; PMID 11943768]
- Foxn1 (Forkhead box protein N1) induces transcription of Akt1 [ExTRI; PMID 24113181]
- Hes1 (Transcription factor HES-1) induces transcription of Akt1 [ExTRI; PMID 23564767]
- Hmga2 (High mobility group protein HMGI-C) induces transcription of Akt1 [ExTRI; PMID 12730683]
- Irf1 (Interferon regulatory factor 1) represses transcription of Akt1 [GEREDB; PMID 18472010]
- Irf3 (Interferon regulatory factor 3) induces transcription of Akt1 [ExTRI; PMID 15502848]
- Kmt2a (Histone-lysine N-methyltransferase 2A) induces transcription of Akt1 [ExTRI; PMID 19318494]
- Lhx8 induces transcription of Akt1 [ExTRI; PMID 21068199]
- Mitf (Microphthalmia-associated transcription factor) induces transcription of Akt1 [ExTRI; PMID 17164294]
- Myb induces transcription of Akt1 [ExTRI; PMID 11486019]
- Ncoa2 (Nuclear receptor coactivator 2) induces transcription of Akt1 [ExTRI; PMID 16951146]
- Ncor2 induces transcription of Akt1 [ExTRI; PMID 16613989]
- Nfatc1 induces transcription of Akt1 [ExTRI; PMID 21148296]
- Nfe2l2 (Nuclear factor erythroid 2-related factor 2) induces transcription of Akt1 [ExTRI; PMID 24062466]
- Nkx2-2 induces transcription of Akt1 [ExTRI; PMID 19145069]
- Nkx3-1 (Homeobox protein Nkx-3.1) induces transcription of Akt1 [ExTRI; PMID 24961145]
- Nr2c2 (Nuclear receptor subfamily 2 group C member 2) induces transcription of Akt1 [ExTRI; PMID 11259586]
- Pax3 induces transcription of Akt1 [ExTRI; PMID 10602488]
- Pax6 (Paired box protein Pax-6) induces transcription of Akt1 [ExTRI; PMID 15590659]
- Rara (Retinoic acid receptor alpha) induces transcription of Akt1 [ExTRI; PMID 16613989]
- Rarb (Retinoic acid receptor beta) induces transcription of Akt1 [ExTRI; PMID 16613989]
- Rbpj (Recombining binding protein suppressor of hairless) induces transcription of Akt1 [ExTRI; PMID 24113181]
- Runx2 (Runt-related transcription factor 2) induces transcription of Akt1 [GEREDB; PMID 16679622]
- Snai1 (Zinc finger protein SNAI1) induces transcription of Akt1 [ExTRI; PMID 22158034]
- Spi1 (Transcription factor PU.1) induces transcription of Akt1 [ExTRI, PAZAR, DoRothEA confidence D; PMID 9738010]
- Stat1 induces transcription of Akt1 [ExTRI, PAZAR, DoRothEA confidence D; PMID 24218138]
- Stat4 induces transcription of Akt1 [ExTRI; PMID 22740693]
- Tbp (TATA-box-binding protein) induces transcription of Akt1 [ExTRI; PMID 21991300]
- Tp63 (Tumor protein 63) induces transcription of Akt1 [ExTRI; PMID 21637289]
- Wt1 induces transcription of Akt1 [ExTRI; PMID 24228711]
- Zfp42 induces transcription of Akt1 [ExTRI; PMID 20018810]
- Transcription factors without a cited paper, each regulates transcription of Akt1: Ets1, Foxa1, Hnf4a, Tfap2c [PAZAR, DoRothEA confidence D]; Kdm5b, Klf9, Maf, Mbd3, Nr2f1, Srebf2 [ReMap, DoRothEA confidence D]; Ppara [RegNetwork, TRED, DoRothEA confidence D]; Zbtb7a [ARACNe-GTEx, ReMap, DoRothEA confidence C]
- Phosphorylation at Tyr26 by Mertk [REACH; PMID 34419139]
- Phosphorylation at Ser126 by Csnk2a1 [PhosphoNetworks]
- Phosphorylation at Ser129 by Myc [REACH; PMID 30940166]
- Phosphorylation at Ser137 by Bad [RLIMS-P; PMID 22388478]
- Phosphorylation at Thr305 by Pdpk1 [REACH; PMID 34419139]
- Phosphorylation at Thr308 by Akt1 [REACH, RLIMS-P; PMID 18477468, 22952425]; Ins1 [REACH, Sparser; PMID 17335965, 23912456]; Ins2 [REACH, Sparser; PMID 17335965, 23912456]; Igf1 [Sparser; PMID 19402821, 9368760]; Pdk2 [Sparser; PMID 11369519]; Rbp1 [NCI-PID; PMID 15608670]; Erbb3 [NCI-PID; PMID 17308105]; Esr1 [NCI-PID; PMID 15048073]; Grb10 [NCI-PID; PMID 11809791]; Smo [NCI-PID; PMID 16537363]; Rac2 [NCI-PID; PMID 12393431]; Aurka [NCI-PID; PMID 16894566]; Il2 [NCI-PID; PMID 15843522]; Rarb [NCI-PID; PMID 15608670]; Rara [NCI-PID; PMID 15608670]; Rarg [NCI-PID; PMID 15608670]; F2 [BEL-Large-Corpus; PMID 17883592]; Kitlg [BEL-Large-Corpus; PMID 12356726]; Ergic3 [REACH; PMID 27588471]; Jade1 [REACH; PMID 23824745]; Tnf [REACH; PMID 15026145]; Rnf2 [REACH; PMID 21651453]; Fdft1 [REACH; PMID 21651453]; Csnk1d [KEA; PMID 17570479]
- Phosphorylation at Ser473 by Ins1 [REACH, Sparser; PMID 11679435, 16457816, 23160140, 23866690, 23912456, 24646332, 29432553, 30908701]; Ins2 [REACH, Sparser; PMID 11679435, 16457816, 23160140, 23866690, 23912456, 24646332, 29432553, 30908701]; Egf [BEL-Large-Corpus, REACH, Sparser; PMID 10908564, 17825284, 18579759]; Prkcz [NCI-PID; PMID 11748077, 15884057]; Igf1 [Sparser; PMID 12875741, 19183465]; Rhoa [NCI-PID; PMID 11748077, 15884057]; Irs1 [BEL-Large-Corpus, REACH; PMID 17721885, 29432553]; Hgf [BEL-Large-Corpus; PMID 16397249, 17667909]; Nrg1 [REACH, Sparser; PMID 20520724, 26500786]; Sigmar1 [REACH; PMID 19995565, 22530790]; Pik3ca [NCI-PID; PMID 16787925]; Rbp1 [NCI-PID; PMID 15608670]; Erbb3 [NCI-PID; PMID 17308105]; Esr1 [NCI-PID; PMID 15048073]; Grb10 [NCI-PID; PMID 11809791]; Smo [NCI-PID; PMID 16537363]; Rac2 [NCI-PID; PMID 12393431]; Aurka [NCI-PID; PMID 16894566]; Il2 [NCI-PID; PMID 15843522]; Rarb [NCI-PID; PMID 15608670]; Rara [NCI-PID; PMID 15608670]; Rarg [NCI-PID; PMID 15608670]; F2 [BEL-Large-Corpus; PMID 17883592]; Kitlg [BEL-Large-Corpus; PMID 12356726]; Ergic3 [REACH; PMID 27588471]; Jade1 [REACH; PMID 23824745]; Tnf [REACH; PMID 15026145]; Rnf2 [REACH; PMID 21651453]; Fdft1 [REACH; PMID 21651453]; Olr1 [BEL-Large-Corpus; PMID 17909223]; Chrna7 [REACH; PMID 28529765]; Plcg2 [REACH; PMID 26528756]; S100a4 [REACH; PMID 22458600]; Comt [REACH; PMID 20520724]; Mapk1 [REACH; PMID 30908701]; Insr [REACH; PMID 29432553]; Tbc1d4 [REACH; PMID 25685986]; Oga [REACH; PMID 25250015]; Mapk9 [REACH; PMID 22563476]; Postn [REACH; PMID 15093540]; Efna1 [REACH; PMID 32368089]; H2-D1 [REACH; PMID 33193435]; H2-D1 [REACH; PMID 33193435]; H2-D1 [REACH; PMID 33193435]; H2-Q7 [REACH; PMID 33193435]; H2-T5 [REACH; PMID 33193435]; H2-D1 [REACH; PMID 33193435]; H2-D1 [REACH; PMID 33193435]; H2-Q10 [REACH; PMID 33193435]; Edn1 [REACH; PMID 17597616]; Fgf21 [RLIMS-P; PMID 25365322]; Vegfc [Sparser; PMID 19638584]; Mapkap1 [Sparser; PMID 19844585]; Tnpo1 [Sparser; PMID 19844585]; Fgf2 [Sparser; PMID 21830216]; P2rx7 [Sparser; PMID 29749377]; Lif [Sparser; PMID 20576936]; Crtc2 [Sparser; PMID 28515473]; Crtc1 [Sparser; PMID 28515473]; Calb2 [Sparser; PMID 19234595]; Cd55 [Sparser; PMID 19234595]; Cd55b [Sparser; PMID 19234595]; Ccnd1 [Sparser; PMID 32937140]; Nucb1 [Sparser; PMID 32948740]
- Phosphorylation at Tyr474 by Pdpk1 [NCI-PID; PMID 11809791, 12538620, 16787925, 9094314]; Pik3ca [NCI-PID; PMID 16787925]; Rbp1 [NCI-PID; PMID 15608670]; Esr1 [NCI-PID; PMID 15048073]; Grb10 [NCI-PID; PMID 11809791]; Aurka [NCI-PID; PMID 16894566]; Il2 [NCI-PID; PMID 15843522]; Rarb [NCI-PID; PMID 15608670]; Rara [NCI-PID; PMID 15608670]; Rarg [NCI-PID; PMID 15608670]